Biotin metabolism - Mycobacterium avium 104
KEGG pathway mav00780
Organism: Mycobacterium avium 104 (Prokaryotes > Bacteria > Actinomycetota > Mycobacterium)
Projected from a reference pathway through KEGG orthologs, so not all of it need apply to this organism.
Class: Metabolism > Metabolism of cofactors and vitamins

## Biotin biosynthesis, pimeloyl-ACP/CoA => biotin (module M00123, complete in this genome)
1) Pimeloyl-[acyl-carrier protein] => 8-Amino-7-oxononanoate. Pimeloyl-[acyl-carrier protein] + L-Alanine <=> 8-Amino-7-oxononanoate + Acyl-carrier protein + CO2 (R10124, EC 2.3.1.47). Catalysed by 8-amino-7-oxononanoate synthase: bioF (MAV_3205).
2) New starting compound: Pimeloyl-CoA => 8-Amino-7-oxononanoate. Pimeloyl-CoA + L-Alanine <=> 8-Amino-7-oxononanoate + CoA + CO2 (R03210, EC 2.3.1.47). Catalysed by 8-amino-7-oxononanoate synthase: bioF.
3) 8-Amino-7-oxononanoate => 7,8-Diaminononanoate. S-Adenosyl-L-methionine + 8-Amino-7-oxononanoate <=> S-Adenosyl-4-methylthio-2-oxobutanoate + 7,8-Diaminononanoate (R03231, EC 2.6.1.62). Catalysed by adenosylmethionine---8-amino-7-oxononanoate aminotransferase: bioA (MAV_3206).
4) 7,8-Diaminononanoate => Dethiobiotin. ATP + 7,8-Diaminononanoate + CO2 <=> ADP + Orthophosphate + Dethiobiotin (R03182, EC 6.3.3.3). Catalysed by dethiobiotin synthetase: bioD (MAV_3204).
5) Dethiobiotin => Biotin. Dethiobiotin + Sulfur donor + 2 S-Adenosyl-L-methionine + 2 e- + 2 H+ <=> Biotin + 2 L-Methionine + 2 5'-Deoxyadenosine (R01078, EC 2.8.1.6). Catalysed by biotin synthase: bioB (MAV_3196).

## Further reactions
* 3-Ketoglutaryl-[acp] methyl ester => 3-Hydroxyglutaryl-[acp] methyl ester. 3-Ketoglutaryl-[acp] methyl ester + NADPH + H+ <=> 3-Hydroxyglutaryl-[acp] methyl ester + NADP+ (R10116, EC 1.1.1.100). Catalysed by 3-oxoacyl-[acyl-carrier protein] reductase: MAV_0894, MAV_1572, MAV_1587, MAV_1809, MAV_2438, MAV_2549, MAV_2709, MAV_2962, MAV_3027, MAV_3101, MAV_4175, MAV_4916, MAV_5088, MAV_5255.
* 3-Ketopimeloyl-[acp] methyl ester => 3-Hydroxypimeloyl-[acp] methyl ester. 3-Ketopimeloyl-[acp] methyl ester + NADPH + H+ <=> 3-Hydroxypimeloyl-[acp] methyl ester + NADP+ (R10120, EC 1.1.1.100). Catalysed by 3-oxoacyl-[acyl-carrier protein] reductase: MAV_0894, MAV_1572, MAV_1587, MAV_1809, MAV_2438, MAV_2549, MAV_2709, MAV_2962, MAV_3027, MAV_3101, MAV_4175, MAV_4916, MAV_5088, MAV_5255.
* 8-Amino-7-(carboxyamino)nonanoate => Dethiobiotin. 8-Amino-7-(carboxyamino)nonanoate + ATP <=> Dethiobiotin + ADP + Orthophosphate (R12934, EC 6.3.3.3). Catalysed by dethiobiotin synthetase: bioD.
* Biotin => Biotinyl-5'-AMP. ATP + Biotin <=> Diphosphate + Biotinyl-5'-AMP (R01074, EC 6.3.4.15). Catalysed by BirA family transcriptional regulator, biotin operon repressor / biotin---[acetyl-CoA-carboxylase] ligase: MAV_4248.
* Biotinyl-5'-AMP => Holo-[carboxylase]. Biotinyl-5'-AMP + Apo-[carboxylase] <=> AMP + Holo-[carboxylase] (R05145, EC 6.3.4.15). Catalysed by BirA family transcriptional regulator, biotin operon repressor / biotin---[acetyl-CoA-carboxylase] ligase: MAV_4248.

## Modules complete in this genome
* Biotin biosynthesis, pimeloyl-ACP/CoA => biotin (M00123)
